MapMan bin: Solute transport > carrier-mediated transport > ZIP family
Species: Arabidopsis thaliana
Database: MapMan bin assignment (Mercator4 X4, Ensembl Plants 39)
Identifier: 24.2.11
Parent bin: Solute transport > carrier-mediated transport
Child terms with annotated genes: Solute transport > carrier-mediated transport > ZIP family > metal cation transporter (ZIP-type) (14); Solute transport > carrier-mediated transport > ZIP family > metal cation transporter (ZIP13-type) (1); Solute transport > carrier-mediated transport > ZIP family > metal cation transporter (IAR-type) (1); Solute transport > carrier-mediated transport > ZIP family > metal cation transporter (ZTP-type) (1)

Solute transport > carrier-mediated transport > ZIP family > metal cation transporter (ZIP-type) (14):
ZIP10, ZIP5, ZIP3, IRT1, ZIP9, ZIP11, IRT3, ZIP4, ZIP6, ZIP7, ZIP2, ZIP1, IRT2, ZIP12

Solute transport > carrier-mediated transport > ZIP family > metal cation transporter (ZIP13-type) (1):
- AT3G08650 (ZIP metal ion transporter family)

Solute transport > carrier-mediated transport > ZIP family > metal cation transporter (IAR-type) (1):
IAR1

Solute transport > carrier-mediated transport > ZIP family > metal cation transporter (ZTP-type) (1):
AT3G20870
